Organism: Radiobacillus deserti TKL69, genome GCF_007301515.1 (Bacilli); 3 of 3 orthologous groups of one pathway present.

- ThrB, Homoserine kinase (COG0083; EC 2.7.1.39): FN924_RS12735 (WP_143895060.1, 300 aa)
  L-homoserine + ATP = O-phospho-L-homoserine + ADP + H(+)
- SrkA, Homoserine kinase (COG2334; EC 2.7.1.39): FN924_RS05500 (WP_143892497.1, 331 aa), FN924_RS15995 (WP_143896188.1, 333 aa)
  L-homoserine + ATP = O-phospho-L-homoserine + ADP + H(+)
- ThrC, Threonine synthase (COG0498; EC 4.2.3.1): FN924_RS12740 (WP_143895062.1, 353 aa), FN924_RS15920 (WP_143896163.1, 117 aa)
  O-phospho-L-homoserine + H2O = L-threonine + phosphate

Pathway or system: Threonine biosynthesis.
